A KEGG organism pathway
Organism: Hydrogenobaculum sp. Y04AAS1 (Prokaryotes > Bacteria > Aquificota > Hydrogenobaculum)
Projected from a reference pathway through KEGG orthologs, so not all of it need apply to this organism.

Reactions
  4-Aminobutanoate <=> Succinate semialdehyde. 4-Aminobutanoate + 2-Oxoglutarate <=> Succinate semialdehyde + L-Glutamate (R01648, EC 2.6.1.19). Catalysed by 4-aminobutyrate aminotransferase / (S)-3-amino-2-methylpropionate transaminase / 5-aminovalerate transaminase: HY04AAS1_0033.
  L-Glutamate <=> Ammonia + 2-Oxoglutarate. L-Glutamate + NADP+ + H2O <=> 2-Oxoglutarate + Ammonia + NADPH + H+ (R00248, EC 1.4.1.13). Catalysed by glutamate synthase (NADPH) large chain: HY04AAS1_1207; glutamate synthase (NADPH) small chain: HY04AAS1_1069.
  L-Glutamine + 2-Oxoglutarate => L-Glutamate. 2 L-Glutamate + NADP+ <=> L-Glutamine + 2-Oxoglutarate + NADPH + H+ (R00114, EC 1.4.1.13). Catalysed by glutamate synthase (NADPH) large chain: HY04AAS1_1207; glutamate synthase (NADPH) small chain: HY04AAS1_1069.
  L-Glutamate => L-Glutamine. ATP + L-Glutamate + Ammonia <=> ADP + Orthophosphate + L-Glutamine (R00253, EC 6.3.1.2). Catalysed by glutamine synthetase: HY04AAS1_0131.
  L-Glutamine => Ammonia + L-Glutamate. L-Glutamine + H2O <=> L-Glutamate + Ammonia (R00256, EC 3.5.1.2, 6.3.5.5). Catalysed by carbamoyl-phosphate synthase large subunit: HY04AAS1_0554, HY04AAS1_1120; carbamoyl-phosphate synthase small subunit: HY04AAS1_0951; phosphoribosylformylglycinamidine synthase subunit PurQ / glutaminase: HY04AAS1_0559.
  L-Glutamine => Carbamoyl phosphate. 2 ATP + L-Glutamine + HCO3- + H2O <=> 2 ADP + Orthophosphate + L-Glutamate + Carbamoyl phosphate (R00575, EC 6.3.5.5). Catalysed by carbamoyl-phosphate synthase large subunit: HY04AAS1_0554, HY04AAS1_1120; carbamoyl-phosphate synthase small subunit: HY04AAS1_0951.
  L-Glutamine => D-Glucosamine 6-phosphate. L-Glutamine + D-Fructose 6-phosphate <=> L-Glutamate + D-Glucosamine 6-phosphate (R00768, EC 2.6.1.16). Catalysed by glutamine---fructose-6-phosphate transaminase (isomerizing): HY04AAS1_0809.
  L-Glutamine => 5-Phosphoribosylamine. 5-Phosphoribosylamine + Diphosphate + L-Glutamate <=> L-Glutamine + 5-Phospho-alpha-D-ribose 1-diphosphate + H2O (R01072, EC 2.4.2.14). Catalysed by amidophosphoribosyltransferase: HY04AAS1_1594.
  L-Aspartate <=> Oxaloacetate. L-Aspartate + 2-Oxoglutarate <=> Oxaloacetate + L-Glutamate (R00355, EC 2.6.1.1). Catalysed by aspartate aminotransferase: HY04AAS1_0429.
  L-Aspartate => Oxaloacetate. L-Aspartate + H2O + Oxygen <=> Oxaloacetate + Ammonia + Hydrogen peroxide (R00357, EC 1.4.3.16). Catalysed by L-aspartate oxidase: HY04AAS1_0593.
  L-Aspartate <=> L-Asparagine. ATP + L-Aspartate + L-Glutamine + H2O <=> AMP + Diphosphate + L-Asparagine + L-Glutamate (R00578, EC 6.3.5.4). Catalysed by asparagine synthase (glutamine-hydrolysing): HY04AAS1_1597.
  L-Aspartate => N6-(1,2-Dicarboxyethyl)-AMP. GTP + IMP + L-Aspartate <=> GDP + Orthophosphate + N6-(1,2-Dicarboxyethyl)-AMP (R01135, EC 6.3.4.4). Catalysed by adenylosuccinate synthase: HY04AAS1_1134.
  N6-(1,2-Dicarboxyethyl)-AMP => Fumarate. N6-(1,2-Dicarboxyethyl)-AMP <=> Fumarate + AMP (R01083, EC 4.3.2.2). Catalysed by adenylosuccinate lyase: HY04AAS1_1446.
  L-Aspartate => N-Carbamoyl-L-aspartate. Carbamoyl phosphate + L-Aspartate <=> Orthophosphate + N-Carbamoyl-L-aspartate (R01397, EC 2.1.3.2). Catalysed by aspartate carbamoyltransferase catalytic subunit: HY04AAS1_0321.
  L-Aspartate => N-(L-Arginino)succinate. ATP + L-Citrulline + L-Aspartate <=> AMP + Diphosphate + N-(L-Arginino)succinate (R01954, EC 6.3.4.5). Catalysed by argininosuccinate synthase: HY04AAS1_0485.
  N-(L-Arginino)succinate => Fumarate. N-(L-Arginino)succinate <=> Fumarate + L-Arginine (R01086, EC 4.3.2.1). Catalysed by argininosuccinate lyase: HY04AAS1_0158.

The pathway described above: Alanine, aspartate and glutamate metabolism - Hydrogenobaculum sp. Y04AAS1
KEGG pathway hya00250
Class: Metabolism > Amino acid metabolism
